Pathway: Amino sugar and nucleotide sugar metabolism - Cutibacterium equinum
KEGG pathway cequ00520
Organism: Cutibacterium equinum (Prokaryotes > Bacteria > Actinomycetota > Cutibacterium)
Projected from a reference pathway through KEGG orthologs, so not all of it need apply to this organism.
Class: Metabolism > Glycan biosynthesis and metabolism

[UDP-MurNAc biosynthesis, Fru-6P => UDP-MurNAc (module M00995, complete in this genome)]
Step 1: D-Fructose 6-phosphate => D-Glucosamine 6-phosphate. L-Glutamine + D-Fructose 6-phosphate <=> L-Glutamate + D-Glucosamine 6-phosphate (R00768, EC 2.6.1.16). Catalysed by glutamine---fructose-6-phosphate transaminase (isomerizing): glmS (O6R08_08140).
Step 2: D-Glucosamine 6-phosphate <=> alpha-D-Glucosamine 1-phosphate. alpha-D-Glucosamine 1-phosphate <=> D-Glucosamine 6-phosphate (R02060, EC 5.4.2.10). Catalysed by phosphoglucosamine mutase: glmM (O6R08_08160).
Step 3: alpha-D-Glucosamine 1-phosphate => N-Acetyl-alpha-D-glucosamine 1-phosphate. Acetyl-CoA + alpha-D-Glucosamine 1-phosphate <=> CoA + N-Acetyl-alpha-D-glucosamine 1-phosphate (R05332, EC 2.3.1.157). Catalysed by bifunctional UDP-N-acetylglucosamine pyrophosphorylase / glucosamine-1-phosphate N-acetyltransferase: glmU (O6R08_02330).
Step 4: N-Acetyl-alpha-D-glucosamine 1-phosphate => UDP-N-acetyl-alpha-D-glucosamine. UTP + N-Acetyl-alpha-D-glucosamine 1-phosphate <=> Diphosphate + UDP-N-acetyl-alpha-D-glucosamine (R00416, EC 2.7.7.23). Catalysed by UDP-N-acetylglucosamine/UDP-N-acetylgalactosamine diphosphorylase: O6R08_04115; bifunctional UDP-N-acetylglucosamine pyrophosphorylase / glucosamine-1-phosphate N-acetyltransferase: glmU.
Step 5: UDP-N-acetyl-alpha-D-glucosamine => UDP-N-acetyl-3-(1-carboxyvinyl)-D-glucosamine. Phosphoenolpyruvate + UDP-N-acetyl-alpha-D-glucosamine <=> UDP-N-acetyl-3-(1-carboxyvinyl)-D-glucosamine + Orthophosphate (R00660, EC 2.5.1.7). Catalysed by UDP-N-acetylglucosamine 1-carboxyvinyltransferase: O6R08_05495.
Step 6: UDP-N-acetyl-3-(1-carboxyvinyl)-D-glucosamine => UDP-N-acetylmuramate. UDP-N-acetylmuramate + NAD+ <=> UDP-N-acetyl-3-(1-carboxyvinyl)-D-glucosamine + NADH + H+ (R03191, EC 1.3.1.98). Catalysed by UDP-N-acetylmuramate dehydrogenase: O6R08_08655. Alternatively: UDP-N-acetylmuramate + NADP+ <=> UDP-N-acetyl-3-(1-carboxyvinyl)-D-glucosamine + NADPH + H+ (R03192, EC 1.3.1.98). Catalysed by UDP-N-acetylmuramate dehydrogenase: O6R08_08655.

[UDP-Glc biosynthesis, Glc => UDP-Glc (module M00549, complete in this genome)]
Step 1: alpha-D-Glucose => alpha-D-Glucose 6-phosphate. ATP + alpha-D-Glucose <=> ADP + alpha-D-Glucose 6-phosphate (R01786, EC 2.7.1.2). Catalysed by glucokinase: O6R08_03330. Alternatively: Polyphosphate + alpha-D-Glucose <=> Polyphosphate + alpha-D-Glucose 6-phosphate (R02189, EC 2.7.1.63). Catalysed by polyphosphate glucokinase: O6R08_09815.
Step 2: alpha-D-Glucose 6-phosphate <=> D-Glucose 1-phosphate. D-Glucose 1-phosphate <=> alpha-D-Glucose 6-phosphate (R00959, EC 5.4.2.2). Catalysed by phosphoglucomutase: pgm (O6R08_04990).
Step 3: D-Glucose 1-phosphate <=> UDP-glucose. UTP + D-Glucose 1-phosphate <=> Diphosphate + UDP-glucose (R00289, EC 2.7.7.9). Catalysed by UTP--glucose-1-phosphate uridylyltransferase: O6R08_02145.

[GDP-Man biosynthesis, Fru-6P => GDP-Man (module M01000, complete in this genome)]
Step 1: D-Fructose 6-phosphate <=> D-Mannose 6-phosphate. D-Mannose 6-phosphate <=> D-Fructose 6-phosphate (R00772, EC 5.3.1.8). Catalysed by mannose-6-phosphate isomerase: manA (O6R08_01965), manA (O6R08_11235).
Step 2: D-Mannose 6-phosphate <=> D-Mannose 1-phosphate (R01818, EC 5.4.2.8). Catalysed by phosphomannomutase: O6R08_07830.
Step 3: D-Mannose 1-phosphate <=> GDP-mannose. GTP + D-Mannose 1-phosphate <=> Diphosphate + GDP-mannose (R00885, EC 2.7.7.13). Catalysed by mannose-1-phosphate guanylyltransferase: O6R08_07640.

[Further reactions]
  N-Acetyl-alpha-D-galactosamine 1-phosphate <=> UDP-N-acetyl-D-galactosamine. UTP + N-Acetyl-alpha-D-galactosamine 1-phosphate <=> Diphosphate + UDP-N-acetyl-D-galactosamine (R10183, EC 2.7.7.83). Catalysed by UDP-N-acetylglucosamine/UDP-N-acetylgalactosamine diphosphorylase: O6R08_04115.
  UDP-glucose => UDP-glucuronate. UDP-glucose + H2O + 2 NAD+ <=> UDP-glucuronate + 2 NADH + 2 H+ (R00286, EC 1.1.1.22). Catalysed by UDPglucose 6-dehydrogenase: O6R08_02785.
  alpha-D-Galactose => alpha-D-Galactose 1-phosphate. ATP + alpha-D-Galactose <=> ADP + alpha-D-Galactose 1-phosphate (R01092, EC 2.7.1.6). Catalysed by galactokinase: galK (O6R08_10445), O6R08_10945.
  UDP-glucose <=> UDP-alpha-D-galactose (R00291, EC 5.1.3.2). Catalysed by UDP-glucose 4-epimerase: galE (O6R08_00195).
  D-Glucosamine 6-phosphate => D-Fructose 6-phosphate. D-Glucosamine 6-phosphate + H2O <=> D-Fructose 6-phosphate + Ammonia (R00765, EC 3.5.99.6). Catalysed by glucosamine-6-phosphate deaminase: nagB (O6R08_02075).
  UDP-N-acetyl-alpha-D-glucosamine <=> UDP-N-acetyl-D-mannosamine (R00420, EC 5.1.3.14). Catalysed by UDP-N-acetylglucosamine 2-epimerase (non-hydrolysing): wecB (O6R08_00500).
  N-Acetyl-D-mannosamine 6-phosphate <=> N-Acetyl-D-glucosamine 6-phosphate. N-Acetyl-D-glucosamine 6-phosphate <=> N-Acetyl-D-mannosamine 6-phosphate (R02087, EC 5.1.3.9). Catalysed by N-acylglucosamine-6-phosphate 2-epimerase: O6R08_01325, O6R08_09145.
  N-Acetyl-D-glucosamine 6-phosphate => D-Glucosamine 6-phosphate. N-Acetyl-D-glucosamine 6-phosphate + H2O <=> D-Glucosamine 6-phosphate + Acetate (R02059, EC 3.5.1.25). Catalysed by N-acetylglucosamine-6-phosphate deacetylase: nagA (O6R08_02115).
  N-Acetyl-D-glucosamine => N-Acetyl-D-glucosamine 6-phosphate. Protein N(pi)-phospho-L-histidine + N-Acetyl-D-glucosamine <=> Protein histidine + N-Acetyl-D-glucosamine 6-phosphate (R05199, EC 2.7.1.193). Catalysed by sugar PTS system EIIA component: O6R08_01315, O6R08_03150; N-acetylglucosamine PTS system EIICBA or EIICB component: O6R08_03130.
  Chitobiose => N-Acetyl-D-glucosamine. Chitobiose + H2O <=> 2 N-Acetyl-D-glucosamine (R00022, EC 3.2.1.52). Catalysed by beta-N-acetylhexosaminidase: O6R08_07440; hexosaminidase: O6R08_01115, O6R08_02770, O6R08_06680.
  N-Acetylmuramate => N-Acetylmuramic acid 6-phosphate. N-Acetylmuramate + Protein N(pi)-phospho-L-histidine <=> N-Acetylmuramic acid 6-phosphate + Protein histidine (R08559, EC 2.7.1.192). Catalysed by sugar PTS system EIIA component: O6R08_01315, O6R08_03150.
  alpha-D-Glucose 6-phosphate <=> beta-D-Fructose 6-phosphate (R02740, EC 5.3.1.9). Catalysed by glucose-6-phosphate isomerase: pgi (O6R08_09965).
  alpha-D-Glucose 6-phosphate <=> D-Fructose 6-phosphate (R13199, EC 5.3.1.9). Catalysed by glucose-6-phosphate isomerase: pgi.
  D-Glucose 1-phosphate <=> ADP-glucose. ATP + D-Glucose 1-phosphate <=> Diphosphate + ADP-glucose (R00948, EC 2.7.7.27). Catalysed by glucose-1-phosphate adenylyltransferase: glgC (O6R08_02940).
  D-Glucose 1-phosphate => dTDP-glucose. dTTP + D-Glucose 1-phosphate <=> Diphosphate + dTDP-glucose (R02328, EC 2.7.7.24). Catalysed by glucose-1-phosphate thymidylyltransferase: rfbA (O6R08_00715), O6R08_10950.
  D-Fructose => D-Fructose 6-phosphate. ATP + D-Fructose <=> ADP + D-Fructose 6-phosphate (R00760, EC 2.7.1.4). Catalysed by fructokinase: O6R08_10835.
  D-Glucose => alpha-D-Glucose 6-phosphate. Protein N(pi)-phospho-L-histidine + D-Glucose <=> Protein histidine + alpha-D-Glucose 6-phosphate (R02738, EC 2.7.1.199). Catalysed by sugar PTS system EIIA component: O6R08_01315, O6R08_03150; glucose PTS system EIICB or EIICBA component: O6R08_01320.

[Compounds on the reference map, across all species]
UDP-glucose; D-Glucose; UDP-N-acetyl-alpha-D-glucosamine; UDP-alpha-D-galactose; D-Fructose 6-phosphate; D-Fructose; GDP-mannose; D-Glucose 1-phosphate; N-Acetyl-D-glucosamine; D-Mannose; UDP-glucuronate; D-Xylose; UDP-D-xylose; D-Glucuronate; UDP-N-acetyl-D-galactosamine; D-Arabinose; L-Arabinose; alpha-D-Glucose; D-Mannose 6-phosphate; GDP-L-fucose; D-Glucosamine; D-Galacturonate; D-Glucosamine 6-phosphate; N-Acetyl-D-glucosamine 6-phosphate; GDP-glucose; alpha-D-Galactose 1-phosphate; Chitin; ADP-glucose; CDP-glucose; UDP-D-galacturonate; D-Mannose 1-phosphate; N-Acetyl-D-mannosamine; alpha-D-Glucose 6-phosphate; Pectin; Chitosan; dTDP-glucose; UDP-L-arabinose; GDP-D-mannuronate; alpha-D-Galactose; L-Fucose; UDP-N-acetylmuramate; N-Acetyl-D-galactosamine; UDP-N-acetyl-D-mannosamine; UDP-apiose; Chitobiose; D-Galactosamine; GDP-L-galactose; 1,4-beta-D-Xylan; Arabinan; N-Acetylmuramate; L-Fucose 1-phosphate; UDP-alpha-D-galactofuranose; alpha-D-Xylose 1-phosphate; beta-L-Arabinose 1-phosphate; 1-Phospho-alpha-D-galacturonate; N-Acetyl-D-mannosamine 6-phosphate; N-Acetyl-alpha-D-glucosamine 1-phosphate; UDP-N-acetyl-3-(1-carboxyvinyl)-D-glucosamine; D-Glucuronate 1-phosphate; D-Glucosaminide; alpha-D-Glucosamine 1-phosphate; N-Acetyl-D-galactosamine 6-phosphate; D-Galactosamine 6-phosphate; UDP-6-sulfoquinovose; GDP-L-gulose; alpha-D-Arabinopyranose 1-phosphate; N-Acetylmuramic acid 6-phosphate; GDP-D-arabinopyranose; N-Acetyl-alpha-D-galactosamine 1-phosphate; UDP-L-arabinofuranose; 1,6-Anhydro-N-acetyl-beta-muramate; N-Acetylmuramic acid alpha-1-phosphate; alpha-D-Galactosamine 1-phosphate

[Modules complete in this genome]
  UDP-Glc biosynthesis, Glc => UDP-Glc (M00549)
  UDP-GlcNAc biosynthesis, prokaryotes, Fru-6P => UDP-GlcNAc (M00909)
  UDP-MurNAc biosynthesis, Fru-6P => UDP-MurNAc (M00995)
  GDP-Man biosynthesis, Fru-6P => GDP-Man (M01000)

[Related pathways]
  Glycolysis / Gluconeogenesis; Pentose and glucuronate interconversions; Fructose and mannose metabolism; Galactose metabolism; Ascorbate and aldarate metabolism; Starch and sucrose metabolism; Streptomycin biosynthesis; Polyketide sugar unit biosynthesis; Acarbose and validamycin biosynthesis; Biosynthesis of various nucleotide sugars; Peptidoglycan biosynthesis
